Cyanoamino acid metabolism in Candidatus Gastranaerophilales bacterium MH 37 & HUM 20 / Melainabacteria sp. 35 41 (metagenomic species pangenome msp_0782)
Subsystem of Gut microbiome atlas model msp_0782, a genome-scale metabolic model of Candidatus Gastranaerophilales bacterium MH 37 & HUM 20 / Melainabacteria sp. 35 41 (metagenomic species pangenome msp_0782). It holds 5 reactions.
The model file names no subsystems; reactions are grouped by the subsystem or pathway that their identifiers have in BiGG, VMH, KEGG or MetaCyc, so a group may be only a fragment of its pathway.

1. gamma-Amino-gamma-cyanobutanoate aminohydrolase, EC 3.5.5.1
   NH3 + L-Glutamate → 2 H2O + H+ + 4-Amino-4-cyanobutanoic acid  (cytosol)

2. amygdalin beta-glucosidase, EC 3.2.1.117
   H2O + (R)-Amygdalin → D-Glucose + (R)-Prunasin  (cytosol)

3. (R)-Prunasin beta-D-glucohydrolase, EC 3.2.1.118
   H2O + (R)-Prunasin → D-Glucose + Mandelonitrile  (cytosol)

4. alpha-Aminopropiononitrile aminohydrolase, EC 3.5.5.1
   NH3 + Alanine → 2 H2O + H+ + alpha-Aminopropiononitrile  (cytosol)

5. nitrilase, EC 3.5.5.1
   NH3 + L-Alanine → 2 H2O + H+ + alpha-Aminopropiononitrile  (cytosol)